G._dulcis_model (Drrachelmoore/Gloeocapsopsis_dulcis-GEM): Exchange and demand reactions
Organism: Gloeocapsopsis dulcis
100 reactions.

Boundary reactions, cytosol, enters the system: DNA replication; RNA transcription; Protein biosynthesis.

Boundary reactions, extracellular space, both ways: Co2+; Sulfate; Zn2+; Mn2+; O2; Cl-; Mg; H+; Nitrate; Phosphate; K+; H2O; CO2; Cu2+; fe3; Na+; NH3; Ca2+; Citrate; car.

Boundary reactions, extracellular space, leaves the system: Glycogen; gly-pro-L; L-Glutamine; ala-L-Thr-L; Gly-Phe; L-Tyrosine; Ala-Ala; Cys-Gly; gly-glu-L; Urea; Fe-enterochlin; Niacin; L-Leucine; L-Threonine; L-Asparagine; L-Serine; Maltohexaose; Gly-Gln; D-Glucose; Ala-Gln; ala-L-asp-L; Methanol; Cd2+; ala-L-glu-L; Heme; Gly-Tyr; PAN; Riboflavin; Ferrichrome; L-Phenylalanine; L-Aspartate; Cbl; S-Adenosyl-L-methionine; Gly-Met; gly-asn-L; Hg2+; BIOT; Folate; Gly-Cys; L-Methionine; L-Cysteine; L-Tryptophan; XAN; gly-asp-L; Amylotriose; PPi; L-Arginine; H2S2O3; L-Lactate; met-L-ala-L; Ni2+; Enterobactin; L-alanylglycine; Pyridoxal; Thiamin; Phosphonate; Gly-Leu; Spermidine; Ala-Leu; L-Glutamate; Glycine; Putrescine; Ala-His; L-Lysine; L-Valine; Sucrose; Pb; L-Proline; L-Isoleucine; Maltose; Fe(III)dicitrate; L-Histidine; Cytosine; L-Alanine.

Boundary reactions, cytosol, leaves the system: S-Adenosyl-4-methylthio-2-oxobutanoate; Biomass; glycogen(n-1).